Protein processing in endoplasmic reticulum - Guyparkeria halophila
KEGG pathway ghl04141
Organism: Guyparkeria halophila (Prokaryotes > Bacteria > other Gammaproteobacteria > Guyparkeria)
Genes are placed on KEGG's reference pathway by orthology. The organism may not use every step.
Class: Genetic Information Processing > Folding, sorting and degradation

Genes:
* htpG (GM160_09565): molecular chaperone HtpG [K04079]
* GM160_07465: Hsp20 family protein [K13993]
* GM160_11485: Hsp20 family protein [K13993]
